Glyoxylate and dicarboxylate metabolism - Liolophura japonica (common chiton)
KEGG pathway ljp00630
Organism: Liolophura japonica (common chiton) (Eukaryotes > Animals > other Protostomes > Mollusks)
Genes are placed on KEGG's reference pathway by orthology. The organism may not use every step.
Only part of this genome's gene assignments is listed here.
Class: Metabolism > Carbohydrate metabolism

Propanoyl-CoA metabolism, propanoyl-CoA => succinyl-CoA (module M00741, complete in this genome):
1. Propanoyl-CoA => (S)-Methylmalonyl-CoA. ATP + Propanoyl-CoA + HCO3- <=> ADP + Orthophosphate + (S)-Methylmalonyl-CoA (R01859, EC 6.4.1.3). Catalysed by propionyl-CoA carboxylase alpha subunit: 135479197; propionyl-CoA carboxylase beta subunit: 135479069.
2. (S)-Methylmalonyl-CoA => (R)-Methylmalonyl-CoA. (R)-Methylmalonyl-CoA <=> (S)-Methylmalonyl-CoA (R02765, EC 5.1.99.1). Catalysed by methylmalonyl-CoA/ethylmalonyl-CoA epimerase: 135472663.
3. (R)-Methylmalonyl-CoA <=> Succinyl-CoA (R00833, EC 5.4.99.2). Catalysed by methylmalonyl-CoA mutase: 135477428.

Photorespiration (module M00532, partly present):
1. D-Ribulose 1,5-bisphosphate => 2-Phosphoglycolate + 3-Phospho-D-glycerate. Reaction R03140.
2. 2-Phosphoglycolate => Glycolate. 2-Phosphoglycolate + H2O <=> Glycolate + Orthophosphate (R01334, EC 3.1.3.18). Catalysed by phosphoglycolate phosphatase: 135467927.
3. Glycolate + Oxygen <=> Glyoxylate + Hydrogen peroxide. Reaction R00475.
4. Hydrogen peroxide => Oxygen. 2 Hydrogen peroxide <=> Oxygen + 2 H2O (R00009, EC 1.11.1.6). Catalysed by catalase: 135467592.
5. From the product of step 3: Glyoxylate + L-Glutamate => 2-Oxoglutarate + Glycine. Glycine + 2-Oxoglutarate <=> Glyoxylate + L-Glutamate (R00372, EC 2.6.1.44). Catalysed by alanine-glyoxylate transaminase / (R)-3-amino-2-methylpropionate-pyruvate transaminase: 135465659; alanine-glyoxylate transaminase / serine-glyoxylate transaminase / serine-pyruvate transaminase: 135474723.
* Alternative to step 5: Glyoxylate => Glycine. L-Alanine + Glyoxylate <=> Pyruvate + Glycine (R00369, EC 2.6.1.44). Catalysed by alanine-glyoxylate transaminase / (R)-3-amino-2-methylpropionate-pyruvate transaminase: 135465659; alanine-glyoxylate transaminase / serine-glyoxylate transaminase / serine-pyruvate transaminase: 135474723.
6. Glycine => L-Serine. Reaction R00945.
7. L-Serine + Glyoxylate <=> Hydroxypyruvate + Glycine (R00588, EC 2.6.1.45). Catalysed by alanine-glyoxylate transaminase / serine-glyoxylate transaminase / serine-pyruvate transaminase: 135474723.
8. Hydroxypyruvate => D-Glycerate. Reaction R01388 or R01392.
9. D-Glycerate => 3-Phospho-D-glycerate. Reaction R01514.
10. From the product of step 7: Glycine => Ammonia. Glycine + Tetrahydrofolate + NAD+ <=> 5,10-Methylenetetrahydrofolate + Ammonia + CO2 + NADH + H+ (R01221, EC 1.4.1.27). Catalysed by glycine cleavage system P protein (glycine dehydrogenase): 135470603; dihydrolipoyl dehydrogenase: 135471795; glycine cleavage system T protein (aminomethyltransferase): 135469765; glycine cleavage system H protein: 135475854.

Further reactions:
* Acetyl-CoA => Acetoacetyl-CoA. 2 Acetyl-CoA <=> CoA + Acetoacetyl-CoA (R00238, EC 2.3.1.9). Catalysed by acetyl-CoA C-acetyltransferase: 135468708, 135482399.
* (2S)-Ethylmalonyl-CoA <=> (2R)-Ethylmalonyl-CoA (R09979, EC 5.1.99.1). Catalysed by methylmalonyl-CoA/ethylmalonyl-CoA epimerase: 135472663.
* Acetyl-CoA + Oxaloacetate <=> Citrate. Citrate + CoA <=> Acetyl-CoA + H2O + Oxaloacetate (R00351, EC 2.3.3.1). Catalysed by citrate synthase: 135478063.
* (S)-Malate <=> Oxaloacetate. (S)-Malate + NAD+ <=> Oxaloacetate + NADH + H+ (R00342, EC 1.1.1.37). Catalysed by malate dehydrogenase: 135475336; malate dehydrogenase: 135476159.
* L-Glutamate => L-Glutamine. ATP + L-Glutamate + Ammonia <=> ADP + Orthophosphate + L-Glutamine (R00253, EC 6.3.1.2). Catalysed by glutamine synthetase: 135480313, 135480783.
* Hydroxypyruvate <=> 2-Hydroxy-3-oxopropanoate (R01394, EC 5.3.1.22). Catalysed by hydroxypyruvate isomerase: 135481260.
* Acetate => Acetyl-CoA. ATP + Acetate + CoA <=> AMP + Diphosphate + Acetyl-CoA (R00235, EC 6.2.1.1). Catalysed by acetyl-CoA synthetase: 135481333.
* 4-Hydroxy-2-oxoglutarate <=> Pyruvate + Glyoxylate (R00470, EC 4.1.3.16). Catalysed by 4-hydroxy-2-oxoglutarate aldolase: 135468956.
* N-Formylderivatives => Formate. L-Formylkynurenine + H2O <=> Formate + L-Kynurenine (R01959, EC 3.5.1.9). Catalysed by arylformamidase: 135480416.

Modules complete in this genome:
* Propanoyl-CoA metabolism, propanoyl-CoA => succinyl-CoA (M00741)
* Glycine cleavage system (M00621)
